Inositol phosphate metabolism in Raoultibacter timonensis
Subsystem of 1907662.33 (emmamglass/ProbioticsAndWomensHealth), a genome-scale metabolic model of Raoultibacter timonensis. It holds 3 reactions and 2 genes.
The model file names no subsystems; reactions are grouped by the subsystem or pathway that their identifiers have in BiGG, VMH, KEGG or MetaCyc, so a group may be only a fragment of its pathway.
The model names genes by KEGG entries, such as eat:EAT1b_2794. These are probably homologs, not this organism's own genes.

1. 1D-myo-Inositol 1-phosphate phosphohydrolase (rxn30897_c), EC 3.1.3.25
   Inositol 1-phosphate + H2O => L-Inositol + Phosphate  (cytosol)
   Genes: eat:EAT1b_2794

2. 1D-myo-Inositol 4-phosphate phosphohydrolase (rxn28169_c), EC 3.1.3.25
   Inositol 4-phosphate + H2O => Phosphate + L-Inositol  (cytosol)
   Genes: eat:EAT1b_2794

3. D-Chiro-Inositol:Nad+ Oxidoreductase (rxn16798_c), EC 1.1.1.18, 1.1.1.369
   (+)-chiro-inositol + NAD <=> (2R,3R,4S,5S,6R)-2,3,4,5,6-pentahydroxycyclohexanone + NADH + H+  (cytosol)
   Genes: msv:Mesil_2654